Dimethylallyl diphosphate biosynthesis in Lysinibacter cavernae

Class: Isoprenoid biosynthesis. Proteins placed by automatic annotation (unreviewed entries).

Sub-pathway: dimethylallyl diphosphate from (2E)-4-hydroxy-3-methylbutenyl diphosphate
Step 1 of 1: 4-hydroxy-3-methylbut-2-enyl diphosphate reductase (EC 1.17.7.4). Genes: ispH (FHX76_000129, A0A7X5QYE0)
  dimethylallyl diphosphate + 2 oxidized [2Fe-2S]-[ferredoxin] + H2O = (2E)-4-hydroxy-3-methylbut-2-enyl diphosphate + 2 reduced [2Fe-2S]-[ferredoxin] + 2 H(+) [RHEA:24825]
  isopentenyl diphosphate + 2 oxidized [2Fe-2S]-[ferredoxin] + H2O = (2E)-4-hydroxy-3-methylbut-2-enyl diphosphate + 2 reduced [2Fe-2S]-[ferredoxin] + 2 H(+) [RHEA:24488]

Sub-pathway: dimethylallyl diphosphate from isopentenyl diphosphate
Step 1 of 1: isopentenyl-diphosphate Delta-isomerase (EC 5.3.3.2). Genes: idi (FHX76_003115, A0A7X5R3X1)
  isopentenyl diphosphate = dimethylallyl diphosphate [RHEA:23284]
